A KEGG organism pathway
Organism: Kwoniella mangroviensis (Eukaryotes > Fungi > Basidiomycetes > Tremellomycetes)
The steps and any description are KEGG's general ones. This genome's genes are matched to them by orthology.

[Reaction sequence 1 (genes listed for only part of it)]
(1) D-Glucose 1-phosphate => UDP-glucose. UTP + D-Glucose 1-phosphate <=> Diphosphate + UDP-glucose (R00289, EC 2.7.7.9). Catalysed by UTP--glucose-1-phosphate uridylyltransferase: I203_106498 (30166819).
(2) UDP-glucose => UDP-glucuronate. UDP-glucose + H2O + 2 NAD+ <=> UDP-glucuronate + 2 NADH + 2 H+ (R00286, EC 1.1.1.22). Catalysed by UDPglucose 6-dehydrogenase: I203_102639 (30163435).
(3) UDP-glucuronate <=> beta-D-Glucuronoside. Reaction R01383. No gene is listed for this step.
(4) beta-D-Glucuronoside => D-Glucuronate. H2O + beta-D-Glucuronoside <=> D-Glucuronate + Alcohol (R01478, EC 3.2.1.31). Catalysed by beta-glucuronidase: I203_101813 (30167193).
(5) D-Glucuronate <=> L-Gulonate. L-Gulonate + NADP+ <=> D-Glucuronate + NADPH + H+ (R01481, EC 1.1.1.2). Catalysed by alcohol dehydrogenase (NADP+): I203_107311 (30161869), I203_102003 (30163012), I203_101533 (30165398), I203_100755 (30166526), I203_100454 (30166840).
(6) L-Gulonate <=> L-Gulono-1,4-lactone. L-Gulono-1,4-lactone + H2O <=> L-Gulonate (R02933, EC 3.1.1.17). Catalysed by gluconolactonase: I203_107095 (30161656), I203_105988 (30164278), I203_101807 (30167187).
(7) L-Gulono-1,4-lactone => Ascorbate. L-Gulono-1,4-lactone + Oxygen <=> L-xylo-Hexulonolactone + Hydrogen peroxide (R03184, EC 1.1.3.8). Catalysed by L-gulonolactone oxidase: I203_101969 (30162975). Then: Ascorbate <=> L-xylo-Hexulonolactone (R00647). Non-enzymatic. Alternatively: L-Gulono-1,4-lactone + Oxygen <=> Ascorbate + Hydrogen peroxide (R10053, EC 1.1.3.8). Catalysed by L-gulonolactone oxidase: I203_101969.

[Further reactions]
myo-Inositol => D-Glucuronate. myo-Inositol + Oxygen <=> D-Glucuronate + H2O (R01184, EC 1.13.99.1). Catalysed by inositol oxygenase: I203_105335 (30160965).
D-Glucuronolactone <=> D-Glucarate. D-Glucuronolactone + NAD+ + 2 H2O <=> D-Glucarate + NADH + H+ (R02957, EC 1.2.1.3). Catalysed by aldehyde dehydrogenase (NAD+): I203_104745 (30160124), I203_105351 (30160981), I203_100418 (30165525), I203_105095 (30168235); aldehyde dehydrogenase family 7 member A1: I203_100779 (30166501).
2,5-Dioxopentanoate <=> 2-Oxoglutarate. 2,5-Dioxopentanoate + NADP+ + H2O <=> 2-Oxoglutarate + NADPH + H+ (R00264, EC 1.2.1.3). Catalysed by aldehyde dehydrogenase (NAD+): I203_104745, I203_105351, I203_100418, I203_105095.
D-Arabinose <=> D-Arabinono-1,4-lactone. D-Arabinose + NAD+ <=> D-Arabinono-1,4-lactone + NADH + H+ (R01574, EC 1.1.1.116). Catalysed by D-arabinose 1-dehydrogenase: I203_103627 (30164090).

This pathway is Ascorbate and aldarate metabolism - Kwoniella mangroviensis.
KEGG pathway kmg00053
Class: Metabolism > Carbohydrate metabolism
